Cytoskeleton organisation > microfilament network > myosin microfilament-based motor protein activities > myosin receptor (MyoB)
Coffea canephora, MapMan bin assignment (PLAZA 5.0)

Identifier: 20.2.4.3
Parent bin: Cytoskeleton organisation > microfilament network > myosin microfilament-based motor protein activities

Genes assigned to this bin (4):
- Cc04_g16060
- Cc11_g08230
- Cc02_g30970
- Cc01_g18640
